Vesicle trafficking > post-Golgi trafficking > clathrin coated vesicle (CCV) machinery > CCV accessory factor activities
Oryza brachyantha, MapMan bin assignment (PLAZA 5.0)

Identifier: 22.3.1.8
Parent bin: Vesicle trafficking > post-Golgi trafficking > clathrin coated vesicle (CCV) machinery
Child terms with annotated genes: Vesicle trafficking > post-Golgi trafficking > clathrin coated vesicle (CCV) machinery > CCV accessory factor activities > adaptor protein (ECA1/2) (5); Vesicle trafficking > post-Golgi trafficking > clathrin coated vesicle (CCV) machinery > CCV accessory factor activities > regulatory protein (MTV1) (1); Vesicle trafficking > post-Golgi trafficking > clathrin coated vesicle (CCV) machinery > CCV accessory factor activities > clathrin uncoating protein (AUL) (6); Vesicle trafficking > post-Golgi trafficking > clathrin coated vesicle (CCV) machinery > CCV accessory factor activities > clathrin assembly protein (PICALM9) (1)

Vesicle trafficking > post-Golgi trafficking > clathrin coated vesicle (CCV) machinery > CCV accessory factor activities > adaptor protein (ECA1/2) (5):
LOC102703790, LOC102706153, LOC102718654, LOC102721741, LOC102722932

Vesicle trafficking > post-Golgi trafficking > clathrin coated vesicle (CCV) machinery > CCV accessory factor activities > regulatory protein (MTV1) (1):
LOC102705016

Vesicle trafficking > post-Golgi trafficking > clathrin coated vesicle (CCV) machinery > CCV accessory factor activities > clathrin uncoating protein (AUL) (6):
LOC102704039 OB01G24710 OB01G33180 LOC102715703 LOC102714187 LOC102700203

Vesicle trafficking > post-Golgi trafficking > clathrin coated vesicle (CCV) machinery > CCV accessory factor activities > clathrin assembly protein (PICALM9) (1):
OB09G18780
